A KEGG organism pathway
Organism: Microbacterium paraoxydans (Prokaryotes > Bacteria > Actinomycetota > Microbacterium)
The steps and any description are KEGG's general ones. This genome's genes are matched to them by orthology.

Reactions
  N-Monomethyl-2-aminoethylphosphonate => Phosphonoacetaldehyde. N-Monomethyl-2-aminoethylphosphonate + Oxygen + H2O <=> Phosphonoacetaldehyde + Methylamine + Hydrogen peroxide (R13384, EC 1.5.3.27). Catalysed by 2-(methylaminoethyl)phosphonate oxidase: IZR02_13565.
  2-Aminoethylphosphonate => Phosphonoacetaldehyde. 2-Aminoethylphosphonate + Oxygen + H2O <=> Phosphonoacetaldehyde + Ammonia + Hydrogen peroxide (R13389, EC 1.5.3.27). Catalysed by 2-(methylaminoethyl)phosphonate oxidase: IZR02_13565.

Name of this pathway: Phosphonate and phosphinate metabolism - Microbacterium paraoxydans
KEGG pathway mpao00440
Class: Metabolism > Metabolism of other amino acids

Natural products containing carbon-phosphorous bonds, so-called C-P compounds, are derivatives of phosphonate and phosphinate with substitution of alkyl group for hydrogen of phosphorus-hydrogen bonds. C-P compounds have been found in many organisms, but only protists and bacteria, mostly Actinobacteria, have biosynthetic capacity. A common reaction in the biosynthetic pathway is C-P bond forming reaction from phosphoenolpyruvate (PEP) to phosphonopyruvate (PnPy) catalyzed by PEP phosphomutase. 2-Aminoethylphosphonate (AEP) is the most abundant C-P compound in the natural world. AEP derivatives include phosphonoprotein, phosphonoglycan, and phosphonolipid. Other known C-P compounds are bioactive substances used in medicine (antibiotics) and agriculture (herbicide) such as fosfomycin, FR-33289, rhizocticin, and bialaphos.
